Organism: Fluviispira multicolorata. Proteins placed by automatic annotation (unreviewed entries).

Member: ethanolamine ammonia-lyase (EC 4.3.1.7). Genes: eutB (GCL57_10185, A0A833N147), eutC (GCL57_10180, A0A833N3H5)
  ethanolamine = acetaldehyde + NH4(+) [RHEA:15313]

Pathway: ethanolamine degradation (amine and polyamine degradation) in Fluviispira multicolorata.
